L-histidine degradation into L-glutamate in Candidatus Kryptobacter tengchongensis

Class: Amino-acid degradation. Proteins placed by automatic annotation (unreviewed entries).

Sub-pathway: N-formimidoyl-L-glutamate from L-histidine
Step 1 of 3: histidine ammonia-lyase (EC 4.3.1.3). Genes: hutH (JGI24_00600, A0A656D793)
  L-histidine = trans-urocanate + NH4(+) [RHEA:21232]
Step 2 of 3: urocanate hydratase (EC 4.2.1.49). Genes: hutU (JGI24_00775, A0A656D5C5)
  4-imidazolone-5-propanoate = trans-urocanate + H2O [RHEA:13101]
